Pathway: Propanoate metabolism - Pigmentibacter sp. JX0631
KEGG pathway pij00640
Organism: Pigmentibacter sp. JX0631 (Prokaryotes > Bacteria > Bdellovibrionota > Pigmentibacter)
Derived from the reference map by orthology, which does not show that the pathway is active here.
Class: Metabolism > Carbohydrate metabolism

## Propanoyl-CoA metabolism, propanoyl-CoA => succinyl-CoA (module M00741, partly present)
(1) Propanoyl-CoA => (S)-Methylmalonyl-CoA. ATP + Propanoyl-CoA + HCO3- <=> ADP + Orthophosphate + (S)-Methylmalonyl-CoA (R01859, EC 6.4.1.3). Catalysed by propionyl-CoA carboxylase beta subunit: QEJ31_05210.
(2) (S)-Methylmalonyl-CoA <=> (R)-Methylmalonyl-CoA. (R)-Methylmalonyl-CoA <=> (S)-Methylmalonyl-CoA (R02765, EC 5.1.99.1). Catalysed by methylmalonyl-CoA/ethylmalonyl-CoA epimerase: mce (QEJ31_05190).
(3) (R)-Methylmalonyl-CoA <=> Succinyl-CoA (R00833, EC 5.4.99.2). Catalysed by methylmalonyl-CoA mutase, N-terminal domain: QEJ31_06455; methylmalonyl-CoA mutase, C-terminal domain: QEJ31_05215.

## Further reactions
  Propenoyl-CoA <=> 3-Hydroxypropionyl-CoA. 3-Hydroxypropionyl-CoA <=> Propenoyl-CoA + H2O (R03045, EC 4.2.1.17). Catalysed by 3-hydroxyacyl-CoA dehydrogenase / enoyl-CoA hydratase / 3-hydroxybutyryl-CoA epimerase: QEJ31_11150.
  3-Oxopropanoate => Acetyl-CoA. 3-Oxopropanoate + CoA + NAD+ <=> Acetyl-CoA + CO2 + NADH + H+ (R00705, EC 1.2.1.18, 1.2.1.27). Catalysed by malonate-semialdehyde dehydrogenase (acetylating) / methylmalonate-semialdehyde dehydrogenase: QEJ31_00645.
  3-Oxopropanoate => Acetyl-CoA. 3-Oxopropanoate + CoA + NADP+ <=> Acetyl-CoA + CO2 + NADPH + H+ (R00706, EC 1.2.1.18). Catalysed by malonate-semialdehyde dehydrogenase (acetylating) / methylmalonate-semialdehyde dehydrogenase: QEJ31_00645.
  Propanoyl-CoA <=> Propionyladenylate. Propionyladenylate + CoA <=> AMP + Propanoyl-CoA (R00926, EC 6.2.1.1). Catalysed by acetyl-CoA synthetase: acs (QEJ31_09805).
  Propionyladenylate <=> Propanoate. ATP + Propanoate <=> Diphosphate + Propionyladenylate (R01354, EC 6.2.1.1). Catalysed by acetyl-CoA synthetase: acs.
  Enzyme N6-(S-propyldihydrolipoyl)lysine => Enzyme N6-(dihydrolipoyl)lysine + Propanoyl-CoA. Propanoyl-CoA + Enzyme N6-(dihydrolipoyl)lysine <=> CoA + Enzyme N6-(S-propyldihydrolipoyl)lysine (R10998, EC 2.3.1.168). Catalysed by 2-oxoisovalerate dehydrogenase E2 component (dihydrolipoyl transacylase): QEJ31_13665.
  Enzyme N6-(dihydrolipoyl)lysine => Enzyme N6-(lipoyl)lysine. Enzyme N6-(dihydrolipoyl)lysine + NAD+ <=> Enzyme N6-(lipoyl)lysine + NADH + H+ (R07618, EC 1.8.1.4). Catalysed by dihydrolipoyl dehydrogenase: lpdA (QEJ31_13660).
  Propanoate <=> Propanoyl phosphate. ATP + Propanoate <=> ADP + Propanoyl phosphate (R01353, EC 2.7.2.1). Catalysed by acetate kinase: QEJ31_03665.
  Acetyl-CoA => Malonyl-CoA. ATP + Acetyl-CoA + HCO3- <=> ADP + Orthophosphate + Malonyl-CoA (R00742, EC 6.4.1.2). Catalysed by acetyl-CoA carboxylase, biotin carboxylase subunit: accC (QEJ31_05205), accC (QEJ31_15100); acetyl-CoA carboxylase carboxyl transferase subunit alpha: QEJ31_07320; acetyl-CoA carboxylase carboxyl transferase subunit beta: accD (QEJ31_08485); acetyl-CoA carboxylase biotin carboxyl carrier protein: accB (QEJ31_15105).
  (S)-Methylmalonate semialdehyde => Propanoyl-CoA. (S)-Methylmalonate semialdehyde + CoA + NAD+ <=> Propanoyl-CoA + CO2 + NADH + H+ (R00935, EC 1.2.1.27). Catalysed by malonate-semialdehyde dehydrogenase (acetylating) / methylmalonate-semialdehyde dehydrogenase: QEJ31_00645.
  Succinate <=> Succinyl-CoA. ATP + Succinate + CoA <=> ADP + Orthophosphate + Succinyl-CoA (R00405, EC 6.2.1.5). Catalysed by succinyl-CoA synthetase alpha subunit: sucD (QEJ31_06785); succinyl-CoA synthetase beta subunit: sucC (QEJ31_06780).
  Glycerone phosphate => Methylglyoxal. Glycerone phosphate <=> Methylglyoxal + Orthophosphate (R01016, EC 4.2.3.3). Catalysed by methylglyoxal synthase: QEJ31_07450.
  Methylglyoxal => Hydroxyacetone. Methylglyoxal + NADPH + H+ <=> Hydroxyacetone + NADP+ (R02528, EC 1.1.1.-). Catalysed by NADP-dependent alcohol dehydrogenase: QEJ31_06710.
